Adenosylcobalamin biosynthesis in Fimbriimonas ginsengisoli Gsoil 348

Class: Cofactor biosynthesis. Proteins placed by automatic annotation (unreviewed entries).

Sub-pathway: adenosylcobalamin from cob(II)yrinate a,c-diamide
Step 2 of 7: corrinoid adenosyltransferase (EC 2.5.1.17). Genes: OP10G_4136 (A0A068NYV9)
  2 cob(II)yrinate a,c diamide + reduced [electron-transfer flavoprotein] + 2 ATP = 2 adenosylcob(III)yrinate a,c-diamide + 2 triphosphate + oxidized [electron-transfer flavoprotein] + 3 H(+) [RHEA:11528]
  2 cob(II)alamin + reduced [electron-transfer flavoprotein] + 2 ATP = 2 adenosylcob(III)alamin + 2 triphosphate + oxidized [electron-transfer flavoprotein] + 3 H(+) [RHEA:28671]
